Glycerophospholipid metabolism in Larkinella punicea

Class: Membrane lipid metabolism. Proteins placed by automatic annotation (unreviewed entries).

Member: glycerol-3-phosphate dehydrogenase [NAD(P)(+)] (EC 1.1.1.94); glycerol-3-phosphate dehydrogenase (NAD(+)) (EC 1.1.1.8). Genes: gpsA (DUE52_30500, A0A368JDK2)
  sn-glycerol 3-phosphate + NAD(+) = dihydroxyacetone phosphate + NADH + H(+) [RHEA:11092]
  sn-glycerol 3-phosphate + NADP(+) = dihydroxyacetone phosphate + NADPH + H(+) [RHEA:11096]
